Transport of small molecules

Organism: Rattus norvegicus
Source: Reactome R-RNO-382551; GO: transport (GO:0006810)

Inferred computationally, by protein orthology, from the curated human pathway; names of forms and residue numbers follow that pathway's proteins.

Contains the pathways:
- Iron uptake and transport
- Miscellaneous transport and binding events
- Intracellular oxygen transport
- ABC-family protein mediated transport
- Aquaporin-mediated transport
- Ion channel transport
- SLC-mediated transmembrane transport
- Mitochondrial calcium ion transport
- O2/CO2 exchange in erythrocytes
- Glycosphingolipid transport
- Lipoprotein metabolism

Members (sub-pathways included) (652): 6744, 7343, A0A0G2JY02, A0A8I5ZNE7, A0A8I5ZQ24, A0A8I5ZXX6, A0A8I6A3Z6, A0A8I6A9Z8, A0A8I6AF99, A0A8I6ASM9, A0A8I6ASW5, A0A8J8Y8J8, A2m, Abca1, Abca12, Abca2, Abca3, Abca5, Abca6, Abca7, Abca8, Abca9, Abcb1, Abcb4, Abcb5, Abcb6, Abcb7, Abcb8, Abcb9, Abcc1, Abcc10, Abcc2, Abcc3, Abcc4, Abcc5, Abcc6, Abcc9, Abcd1, Abcd2, Abcd3, Abcf1, Abcg2, Abcg4, Abcg5, Abcg8, Aco1, Adam22, Add1, Add2, Add3, Adrm1, Afg3l2, Ahcyl2, Alb, Amn, Angptl3, Angptl4, Angptl8, Ankh, Ano1, Ano10, Ano2, Ano3, Ano4, Ano5, Ano6, Ano7, Ano8, Ano9, Ap2a1, Ap2a2, Ap2b1, Ap2m1, Ap2s1, Apoa1, Apoa2, Apoa4, Apoa5, Apob, Apobr, Apoc1, Apoc2, Apoc3, Apoc4, Apod, Apoe, Aqp1, Aqp10, Aqp11, Aqp12a, Aqp2, Aqp3, Aqp4, Aqp5, Aqp7, Aqp8, Aqp9, Arf1, Arl2, Arl2bp, Asic1, Asic2, Asic3, Asic4, Asic5, Asph, Atp10a, Atp10b, Atp10d, Atp11a, Atp11b, Atp11c, Atp12a, Atp13a1, Atp13a2, Atp13a4, Atp13a5, Atp1a1, Atp1a2, Atp1a3, Atp1a4, Atp1b1, Atp1b2, Atp1b3, Atp2a1, Atp2a2, Atp2a3, Atp2b1, Atp2b2, Atp2b3, Atp2b4, Atp2c1, Atp2c2, Atp4a, Atp4b, Atp6ap1, Atp6v0a1, Atp6v0a4, Atp6v0b, Atp6v0c, Atp6v0d1, Atp6v0d2, Atp6v0e1, Atp6v0e2, Atp6v1a, Atp6v1b1, Atp6v1b2, Atp6v1c1, Atp6v1c2, Atp6v1d, Atp6v1e1, Atp6v1e2, Atp6v1f, Atp6v1g1, Atp6v1g2, Atp6v1g3, Atp7a, Atp7b, Atp8b1, Atp8b2, Atp8b3, Atp8b4, Atp9a, Atp9b, Avp, Avpr2, Azgp1, B2RYF4, B3EY87, Best1, Best2, Best3, Best4, Bmp1, Bsg, Bsnd, Ca1, Ca2, Ca4, Calm3, Camk2a, Camk2b, Camk2d, Camk2g, Cand1, Cftr, Clca1, Clca2, Clca4, Clcn1, Clcn2, Clcn4, Clcn5, Clcn6, Clcn7, Clcnka, Clcnkb, Clic2, Cln3, Clta, Cltc, Cp, Cptp, Ctns, Cubn, Cul1, Cyb5r1, Cyb5r2, Cyb5r4, Cyb5rl, Cybrd1, Cygb, Derl2, Derl3, Dmtn, Eif2s1, Eif2s3, Emb, Erlec1, Erlin1, Erlin2, Esyt1, Esyt2, Esyt3, F1LMD7, F1MAS6, Fbxl5, Fgf21, Fkbp1b, Fth1, Fth1-ps5, Ftl1, Ftmt, Furin, Fxyd1, Fxyd2, Fxyd3, Fxyd4, Fxyd6, Fxyd7, G3V642, Gltp, Gnas, Gnb1, Gnb2, Gnb3, Gnb4, Gnb5, Gng10-ps1, Gng11, Gng12, Gng3, Gng4, Gng5, Gng7, Gng8, Gngt1, Gpihbp1, Hba1, Hbb-b1, Hdlbp, Heph, Hfe, Hmox1, Hmox2, Ireb2, Kcnj11, Lcat, Lcn1, Lcn12, Lcn2, Ldlr, Ldlrap1, Lipa, Lipc, Lipg, Lmf1, Lmf2, Lpl, Lrrc8a, Lrrc8b, Lrrc8c, Lrrc8d, Lrrc8e, Lrrk1, Magt1, Maip1, Mb, Mcoln1, Mcoln2, Mcoln3, Mcu, Mcub, Micu1, Micu2, Micu3, Mip, Mrs2, Mttp, Mylip, Myo5b, Nalcn, Nceh1, Nedd8, Nek4, Ngb, Nipa1, Nipa2, Nipal1, Nipal2, Nipal3, Nipal4, Npc1, Npc2, Nr1h2, Nr1h3, Os9, P4hb, Parl, Pcsk5, Pcsk6, Pcsk9, Pex19, Pex3, Phb1, Phb2, Pip, Plekha8, Pln, Pltp, Pmpca, Pmpcb, Prkaca, Prkacb, Prkar1a, Prkar1b, Prkar2a, Prkar2b, Psma1, Psma2, Psma3, Psma4, Psma5, Psma6, Psma7, Psmb1, Psmb2, Psmb3, Psmb4, Psmb5, Psmb6, Psmb6l1, Psmb7, Psmc1, Psmc2, Psmc3, Psmc4, Psmc5, Psmd1, Psmd11, Psmd12, Psmd13, Psmd2, Psmd6, Psmd7, Psmd8, Q4V8E2, Q6P685, Q76GL9, Rab11a, Raf1, Rhag, Rhbg, Rhcg, Rnf185, Rnf5, Rps27a, Runx1, Ryr1, Ryr2, Sar1b, Scarb1, Scnn1a, Scnn1b, Scnn1g, Sel1l, Sgk1, Sgk2, Sgk3, Skp1, Slc10a6, Slc11a1, Slc11a2, Slc12a1, Slc12a2, Slc12a3, Slc12a4, Slc12a5, Slc12a6, Slc12a7, Slc13a1, Slc13a2, Slc13a3, Slc13a4, Slc13a5, Slc14a1, Slc14a2, Slc15a1, Slc15a3, Slc15a4, Slc16a1, Slc16a10, Slc16a2, Slc16a3, Slc16a7, Slc16a8, Slc17a1, Slc17a3, Slc17a5, Slc17a6, Slc17a7, Slc17a8, Slc1a1, Slc1a2, Slc1a3, Slc1a5, Slc1a6, Slc1a7, Slc20a1, Slc20a2, Slc22a1, Slc22a12, Slc22a15, Slc22a16, Slc22a17, Slc22a18, Slc22a2, Slc22a3, Slc22a4, Slc22a5, Slc22a6, Slc22a7, Slc22a8, Slc24a1, Slc24a2, Slc24a3, Slc24a4, Slc24a5, Slc25a1, Slc25a10, Slc25a11, Slc25a18, Slc25a22, Slc25a26, Slc25a29, Slc25a4, Slc25a5, Slc26a1, Slc26a11, Slc26a2, Slc26a3, Slc26a4, Slc26a6, Slc26a7, Slc26a9, Slc27a1, Slc27a4, Slc27a6, Slc28a1, Slc28a2, Slc28a3, Slc29a1, Slc29a2, Slc29a3, Slc29a4, Slc2a1, Slc2a10, Slc2a12, Slc2a13, Slc2a2, Slc2a3, Slc2a4, Slc2a7, Slc2a8, Slc2a9, Slc30a1, Slc30a10, Slc30a5, Slc30a8, Slc31a1, Slc32a1, Slc33a1, Slc34a1, Slc34a2, Slc34a3, Slc35a1, Slc35a2, Slc35a3, Slc35b2, Slc35b3, Slc35b4, Slc35c1, Slc35d1, Slc35d2, Slc36a1, Slc36a2, Slc36a4, Slc38a1, Slc38a2, Slc38a3, Slc38a4, Slc38a5, Slc39a1, Slc39a14, Slc39a2, Slc39a3, Slc39a4, Slc39a6, Slc39a7, Slc39a8, Slc3a1, Slc3a2, Slc40a1, Slc41a1, Slc41a2, Slc43a1, Slc43a2, Slc44a1, Slc44a2, Slc44a3, Slc44a4, Slc44a5, Slc45a3, Slc46a1, Slc47a1, Slc4a1, Slc4a10, Slc4a2, Slc4a3, Slc4a4, Slc4a5, Slc4a7, Slc4a8, Slc4a9, Slc50a1, Slc5a1, Slc5a10, Slc5a11, Slc5a12, Slc5a2, Slc5a3, Slc5a4, Slc5a5, Slc5a6, Slc5a7, Slc5a8, Slc60a2b, Slc66a1, Slc6a1, Slc6a11, Slc6a12, Slc6a13, Slc6a14, Slc6a15, Slc6a19, Slc6a2, Slc6a20a, Slc6a3, Slc6a4, Slc6a5, Slc6a6, Slc6a7, Slc6a9, Slc7a1, Slc7a10, Slc7a11, Slc7a3, Slc7a5, Slc7a6, Slc7a7, Slc7a8, Slc7a9, Slc8a1, Slc8a2, Slc8a3, Slc8b1, Slc9a1, Slc9a2, Slc9a3, Slc9a4, Slc9a5, Slc9a6, Slc9a7, Slc9a8, Slc9a9, Slco1a4, Slco1b2, Slco1c1, Slco2a1, Slco2b1, Slco3a1, Slco4a1, Slco4c1, Soat1, Soat2, Spg7, Steap3, Steap4, Stom, Stoml2, Stoml3, Tcirg1, Tf, Tfr2, Tfrc, Tpcn1, Trdn, Trpa1, Trpc1, Trpc3, Trpc4, Trpc5, Trpc7, Trpm1, Trpm2, Trpm3, Trpm4, Trpm6, Trpm7, Trpm8, Trpv1, Trpv2, Trpv3, Trpv4, Trpv5, Trpv6, Tsc22d3, Ttyh1, Ttyh2, Ttyh3, Tusc3, Uba52, Ubb, Ubc, Unc79, Unc80, Vcp, Vegp2, Vldlr, Wwp1, Yme1l1, Zdhhc8